Organism: Salegentibacter flavus. Proteins placed by automatic annotation (unreviewed entries).

Sub-pathway: heme A from heme O
Step 1 of 1: heme a synthase (EC 1.17.99.9). Genes: ctaA (SAMN05660413_00684, A0A1I4YBN0)
  Fe(II)-heme o + 2 A + H2O = Fe(II)-heme a + 2 AH2 [RHEA:63388]

Pathway: heme A biosynthesis (porphyrin-containing compound metabolism) in Salegentibacter flavus.
